A KEGG organism pathway
Organism: Mycolicibacterium aurum (Prokaryotes > Bacteria > Actinomycetota > Mycolicibacterium)
The steps and any description are KEGG's general ones. This genome's genes are matched to them by orthology.

Reactions
  Dolichyl phosphate D-mannose + [Protein]-L-serine => (Man)1 (Ser/Thr)1. Dolichyl phosphate D-mannose + [Protein]-L-serine <=> Dolichyl phosphate + G13027 (R07620, EC 2.4.1.109). Catalysed by dolichyl-phosphate-mannose-protein mannosyltransferase: NCTC10437_04530.

This pathway is Mannose type O-glycan biosynthesis - Mycolicibacterium aurum.
KEGG pathway mauu00515
Class: Metabolism > Glycan biosynthesis and metabolism
